EMBL GEMs Calditerricola satsumensis JCM 14719: Glycerophospholipid metabolism
Organism: Calditerricola satsumensis JCM 14719
107 reactions and 10 genes.
The model file names no subsystems; reactions are grouped by the subsystem or pathway that their identifiers have in BiGG, VMH, KEGG or MetaCyc, so a group may be only a fragment of its pathway.

1. 2-acyl-glycerophospho-ethanolamine acyltransferase (n-C14:0)
   2-Acyl-sn-glycero-3-phosphoethanolamine (n-C14:0) + ATP + Tetradecanoate (n-C14:0) → AMP + Phosphatidylethanolamine (ditetradecanoyl, n-C14:0) + Diphosphate  (cytosol)

2. 2-acyl-glycerophospho-ethanolamine acyltransferase (n-C14:1)
   2-Acyl-sn-glycero-3-phosphoethanolamine (n-C14:1) + ATP + Tetradecenoate (n-C14:1) → AMP + Phosphatidylethanolamine (ditetradec-7-enoyl, n-C14:1) + Diphosphate  (cytosol)

3. 2-acyl-glycerophospho-ethanolamine acyltransferase (n-C16:0), EC 2.3.1.40
   2-Acyl-sn-glycero-3-phosphoethanolamine (n-C16:0) + ATP + Hexadecanoate (n-C16:0) → AMP + Phosphatidylethanolamine (dihexadecanoyl, n-C16:0) + Diphosphate  (cytosol)

4. 2-acyl-glycerophospho-glycerol acyltransferase (n-C14:0)
   2-Acyl-sn-glycero-3-phosphoglycerol (n-C14:0) + ATP + Tetradecanoate (n-C14:0) → AMP + Phosphatidylglycerol (ditetradecanoyl, n-C14:0) + Diphosphate  (cytosol)

5. Diacylglycerol kinase (n-C12:0)
   1,2-Diacyl-sn-glycerol (didodecanoyl, n-C12:0) + ATP → ADP + H+ + 1,2-didodecanoyl-sn-glycerol 3-phosphate  (cytosol)
   Genes: WP_083462979.1

6. CDP-diacylglycerol synthetase (n-C12:0), EC 2.7.7.41
   CTP + H+ + 1,2-didodecanoyl-sn-glycerol 3-phosphate → CDP-1,2-didodecanoylglycerol + Diphosphate  (cytosol)
   Genes: WP_054672861.1

7. Phosphatidylglycerol synthase (n-C12:0), EC 2.7.8.5
   CDP-1,2-didodecanoylglycerol + Glycerol 3-phosphate → CMP + H+ + Phosphatidylglycerophosphate (didodecanoyl, n-C12:0)  (cytosol)
   Genes: WP_054668840.1

8. Phosphatidylglycerol phosphate phosphatase (n-C14:0), EC 3.1.3.27
   H2O + Phosphatidylglycerophosphate (didodecanoyl, n-C12:0) → Phosphatidylglycerol (didodecanoyl, n-C12:0) + Phosphate  (cytosol)

9. Phosphatidylserine syntase (n-C12:0), EC 2.7.8.8
   CDP-1,2-didodecanoylglycerol + L-Serine → CMP + H+ + Phosphatidylserine (didodecanoyl, n-C12:0)  (cytosol)
   Genes: WP_054669789.1

10. Phosphatidylserine decarboxylase (n-C12:0), EC 4.1.1.65
   H+ + Phosphatidylserine (didodecanoyl, n-C12:0) → CO2 + Phosphatidylethanolamine (didodecanoyl, n-C12:0)  (cytosol)

11. Diacylglycerol kinase (n-C14:0)
   1,2-Diacyl-sn-glycerol (ditetradecanoyl, n-C14:0) + ATP → ADP + H+ + 1,2-ditetradecanoyl-sn-glycerol 3-phosphate  (cytosol)
   Genes: WP_083462979.1

12. CDP-diacylglycerol synthetase (n-C14:0), EC 2.7.7.41
   CTP + H+ + 1,2-ditetradecanoyl-sn-glycerol 3-phosphate → CDP-1,2-ditetradecanoylglycerol + Diphosphate  (cytosol)
   Genes: WP_054672861.1

13. Phosphatidylglycerol synthase (n-C14:0)
   CDP-1,2-ditetradecanoylglycerol + Glycerol 3-phosphate → CMP + H+ + Phosphatidylglycerophosphate (ditetradecanoyl, n-C14:0)  (cytosol)
   Genes: WP_054668840.1

14. Diacylglycerol kinase (n-C14:1)
   1,2-Diacyl-sn-glycerol (ditetradec-7-enoyl, n-C14:1) + ATP → ADP + H+ + 1,2-ditetradec-7-enoyl-sn-glycerol 3-phosphate  (cytosol)

15. CDP-diacylglycerol synthetase (n-C14:1), EC 2.7.7.41
   CTP + H+ + 1,2-ditetradec-7-enoyl-sn-glycerol 3-phosphate → CDP-1,2-ditetradec-7-enoylglycerol + Diphosphate  (cytosol)

16. Phosphatidylglycerol synthase (n-C14:1)
   CDP-1,2-ditetradec-7-enoylglycerol + Glycerol 3-phosphate → CMP + H+ + Phosphatidylglycerophosphate (ditetradec-7-enoyl, n-C14:1)  (cytosol)
   Genes: WP_054668840.1

17. Diacylglycerol kinase (n-C16:0), EC 2.7.1.107
   1,2-Diacyl-sn-glycerol (dihexadecanoyl, n-C16:0) + ATP → ADP + H+ + 1,2-dihexadecanoyl-sn-glycerol 3-phosphate  (cytosol)
   Genes: WP_083462979.1

18. CDP-diacylglycerol synthetase (n-C16:0), EC 2.7.7.41
   CTP + H+ + 1,2-dihexadecanoyl-sn-glycerol 3-phosphate → CDP-1,2-dihexadecanoylglycerol + Diphosphate  (cytosol)
   Genes: WP_054672861.1

19. Phosphatidylglycerol synthase (n-C16:0), EC 2.7.8.5
   CDP-1,2-dihexadecanoylglycerol + Glycerol 3-phosphate → CMP + H+ + Phosphatidylglycerophosphate (dihexadecanoyl, n-C16:0)  (cytosol)
   Genes: WP_054668840.1

20. Phosphatidylglycerol phosphate phosphatase (n-C16:0), EC 3.1.3.27
   H2O + Phosphatidylglycerophosphate (dihexadecanoyl, n-C16:0) → Phosphatidylglycerol (dihexadecanoyl, n-C16:0) + Phosphate  (cytosol)

21. Diacylglycerol kinase (n-C16:1)
   1,2-Diacyl-sn-glycerol (dihexadec-9-enoyl, n-C16:1) + ATP → ADP + H+ + 1,2-dihexadec-9-enoyl-sn-glycerol 3-phosphate  (cytosol)
   Genes: WP_083462979.1

22. CDP-diacylglycerol synthetase (n-C16:1), EC 2.7.7.41
   CTP + H+ + 1,2-dihexadec-9-enoyl-sn-glycerol 3-phosphate → CDP-1,2-dihexadec-9-enoylglycerol + Diphosphate  (cytosol)
   Genes: WP_054672861.1

23. Phosphatidylglycerol synthase (n-C16:1), EC 2.7.8.5
   CDP-1,2-dihexadec-9-enoylglycerol + Glycerol 3-phosphate → CMP + H+ + Phosphatidylglycerophosphate (dihexadec-9-enoyl, n-C16:1)  (cytosol)
   Genes: WP_054668840.1

24. Phosphatidylserine syntase (n-C16:1), EC 2.7.8.8
   CDP-1,2-dihexadec-9-enoylglycerol + L-Serine → CMP + H+ + Phosphatidylserine (dihexadec-9-enoyl, n-C16:1)  (cytosol)
   Genes: WP_054669789.1

25. Phosphatidylserine decarboxylase (n-C16:1), EC 4.1.1.65
   H+ + Phosphatidylserine (dihexadec-9-enoyl, n-C16:1) → CO2 + Phosphatidylethanolamine (dihexadec-9enoyl, n-C16:1)  (cytosol)

26. Diacylglycerol kinase (n-C18:0)
   1,2-Diacyl-sn-glycerol (dioctadecanoyl, n-C18:0) + ATP → ADP + H+ + 1,2-dioctadecanoyl-sn-glycerol 3-phosphate  (cytosol)
   Genes: WP_083462979.1

27. CDP-diacylglycerol synthetase (n-C18:0), EC 2.7.7.41
   CTP + H+ + 1,2-dioctadecanoyl-sn-glycerol 3-phosphate → CDP-1,2-dioctadecanoylglycerol + Diphosphate  (cytosol)
   Genes: WP_054672861.1

28. Phosphatidylglycerol synthase (n-C18:0), EC 2.7.8.5
   CDP-1,2-dioctadecanoylglycerol + Glycerol 3-phosphate → CMP + H+ + Phosphatidylglycerophosphate (dioctadecanoyl, n-C18:0)  (cytosol)
   Genes: WP_054668840.1

29. Phosphatidylglycerol phosphate phosphatase (n-C18:0), EC 3.1.3.27
   H2O + Phosphatidylglycerophosphate (dioctadecanoyl, n-C18:0) → Phosphatidylglycerol (dioctadecanoyl, n-C18:0) + Phosphate  (cytosol)

30. Phosphatidylserine syntase (n-C18:0), EC 2.7.8.8
   CDP-1,2-dioctadecanoylglycerol + L-Serine → CMP + H+ + Phosphatidylserine (dioctadecanoyl, n-C18:0)  (cytosol)
   Genes: WP_054669789.1

31. Phosphatidylserine decarboxylase (n-C18:0), EC 4.1.1.65
   H+ + Phosphatidylserine (dioctadecanoyl, n-C18:0) → CO2 + Phosphatidylethanolamine (dioctadecanoyl, n-C18:0)  (cytosol)

32. Diacylglycerol kinase (n-C18:1)
   1,2-Diacyl-sn-glycerol (dioctadec-11-enoyl, n-C18:1) + ATP → ADP + H+ + 1,2-dioctadec-11-enoyl-sn-glycerol 3-phosphate  (cytosol)
   Genes: WP_083462979.1

33. CDP-diacylglycerol synthetase (n-C18:1), EC 2.7.7.41
   CTP + H+ + 1,2-dioctadec-11-enoyl-sn-glycerol 3-phosphate → CDP-1,2-dioctadec-11-enoylglycerol + Diphosphate  (cytosol)
   Genes: WP_054672861.1

34. Phosphatidylglycerol synthase (n-C18:1), EC 2.7.8.5
   CDP-1,2-dioctadec-11-enoylglycerol + Glycerol 3-phosphate → CMP + H+ + Phosphatidylglycerophosphate (dioctadec-11-enoyl, n-C18:1)  (cytosol)
   Genes: WP_054668840.1

35. Phosphatidylglycerol phosphate phosphatase (n-C18:1), EC 3.1.3.27
   H2O + Phosphatidylglycerophosphate (dioctadec-11-enoyl, n-C18:1) → Phosphatidylglycerol (dioctadec-11-enoyl, n-C18:1) + Phosphate  (cytosol)

36. Phosphatidylserine syntase (n-C18:1), EC 2.7.8.8
   CDP-1,2-dioctadec-11-enoylglycerol + L-Serine → CMP + H+ + Phosphatidylserine (dioctadec-11-enoyl, n-C18:1)  (cytosol)
   Genes: WP_054669789.1

37. Phosphatidylserine decarboxylase (n-C18:1), EC 4.1.1.65
   H+ + Phosphatidylserine (dioctadec-11-enoyl, n-C18:1) → CO2 + Phosphatidylethanolamine (dioctadec-11-enoyl, n-C18:1)  (cytosol)

38. Glycerophosphodiester phosphodiesterase (Glycerophosphoglycerol), EC 3.1.4.46
   Glycerophosphoglycerol + H2O → Glycerol + Glycerol 3-phosphate + H+  (cytosol)
   Genes: WP_054672385.1 or WP_083462988.1

39. Glycerol-3-phosphate acyltransferase (C12:0), EC 2.3.1.15
   Dodecanoyl-ACP (n-C12:0ACP) + Glycerol 3-phosphate → 1-dodecanoyl-sn-glycerol 3-phosphate + Acyl carrier protein  (cytosol)
   Genes: WP_054673331.1

40. 1-tetradecanoyl-sn-glycerol 3-phosphate O-acyltransferase (n-C12:0), EC 2.3.1.51
   1-dodecanoyl-sn-glycerol 3-phosphate + Dodecanoyl-ACP (n-C12:0ACP) → Acyl carrier protein + 1,2-didodecanoyl-sn-glycerol 3-phosphate  (cytosol)

41. Glycerol-3-phosphate acyltransferase (C14:0), EC 2.3.1.15
   Glycerol 3-phosphate + Myristoyl-ACP (n-C14:0ACP) → 1-tetradecanoyl-sn-glycerol 3-phosphate + Acyl carrier protein  (cytosol)
   Genes: WP_054673331.1

42. 1-tetradecanoyl-sn-glycerol 3-phosphate O-acyltransferase (n-C14:0), EC 2.3.1.51
   1-tetradecanoyl-sn-glycerol 3-phosphate + Myristoyl-ACP (n-C14:0ACP) → Acyl carrier protein + 1,2-ditetradecanoyl-sn-glycerol 3-phosphate  (cytosol)

43. Glycerol-3-phosphate acyltransferase (C14:1), EC 2.3.1.15
   Glycerol 3-phosphate + Cis-tetradec-7-enoyl-[acyl-carrier protein] (n-C14:1) → 1-tetradec-7-enoyl-sn-glycerol 3-phosphate + Acyl carrier protein  (cytosol)

44. 1-tetradec-7-enoyl-sn-glycerol 3-phosphate O-acyltransferase (n-C14:1), EC 2.3.1.51
   1-tetradec-7-enoyl-sn-glycerol 3-phosphate + Cis-tetradec-7-enoyl-[acyl-carrier protein] (n-C14:1) → Acyl carrier protein + 1,2-ditetradec-7-enoyl-sn-glycerol 3-phosphate  (cytosol)

45. Glycerol-3-phosphate acyltransferase (C16:0), EC 2.3.1.15
   Glycerol 3-phosphate + Palmitoyl-ACP (n-C16:0ACP) → 1-hexadecanoyl-sn-glycerol 3-phosphate + Acyl carrier protein  (cytosol)
   Genes: WP_054673331.1

46. 1-hexadecanoyl-sn-glycerol 3-phosphate O-acyltransferase (n-C16:0), EC 2.3.1.51
   1-hexadecanoyl-sn-glycerol 3-phosphate + Palmitoyl-ACP (n-C16:0ACP) → Acyl carrier protein + 1,2-dihexadecanoyl-sn-glycerol 3-phosphate  (cytosol)
   Genes: WP_083462817.1

47. Glycerol-3-phosphate acyltransferase (C16:1), EC 2.3.1.15
   Glycerol 3-phosphate + Cis-hexadec-9-enoyl-[acyl-carrier protein] (n-C16:1) → 1-hexadec-9-enoyl-sn-glycerol 3-phosphate + Acyl carrier protein  (cytosol)
   Genes: WP_054673331.1

48. 1-hexadec-7-enoyl-sn-glycerol 3-phosphate O-acyltransferase (n-C16:1), EC 2.3.1.51
   1-hexadec-9-enoyl-sn-glycerol 3-phosphate + Cis-hexadec-9-enoyl-[acyl-carrier protein] (n-C16:1) → Acyl carrier protein + 1,2-dihexadec-9-enoyl-sn-glycerol 3-phosphate  (cytosol)
   Genes: WP_083462817.1

49. Glycerol-3-phosphate acyltransferase (C18:0), EC 2.3.1.15
   Glycerol 3-phosphate + Octadecanoyl-ACP (n-C18:0ACP) → 1-octadecanoyl-sn-glycerol 3-phosphate + Acyl carrier protein  (cytosol)
   Genes: WP_054673331.1

50. 1-octadecanoyl-sn-glycerol 3-phosphate O-acyltransferase (n-C18:0), EC 2.3.1.51
   1-octadecanoyl-sn-glycerol 3-phosphate + Octadecanoyl-ACP (n-C18:0ACP) → Acyl carrier protein + 1,2-dioctadecanoyl-sn-glycerol 3-phosphate  (cytosol)
   Genes: WP_083462817.1

51. Glycerol-3-phosphate acyltransferase (C18:1), EC 2.3.1.15
   Glycerol 3-phosphate + Cis-octadec-11-enoyl-[acyl-carrier protein] (n-C18:1) → 1-octadec-11-enoyl-sn-glycerol 3-phosphate + Acyl carrier protein  (cytosol)
   Genes: WP_054673331.1

52. 1-octadec-7-enoyl-sn-glycerol 3-phosphate O-acyltransferase (n-C18:1), EC 2.3.1.51
   1-octadec-11-enoyl-sn-glycerol 3-phosphate + Cis-octadec-11-enoyl-[acyl-carrier protein] (n-C18:1) → Acyl carrier protein + 1,2-dioctadec-11-enoyl-sn-glycerol 3-phosphate  (cytosol)
   Genes: WP_083462817.1

53. Glycerol-3-phosphate dehydrogenase (NAD), EC 1.1.1.94
   Glycerol 3-phosphate + Nicotinamide adenine dinucleotide ⇌ Dihydroxyacetone phosphate + H+ + Nicotinamide adenine dinucleotide - reduced  (cytosol)
   Genes: WP_054669555.1 or WP_054671635.1

54. Lysophospholipase L2 (2-acylglycerophosphoethanolamine, n-C16:1)
   2-Acyl-sn-glycero-3-phosphoethanolamine (n-C16:1) + H2O → Sn-Glycero-3-phosphoethanolamine + H+ + Hexadecenoate (n-C16:1)  (cytosol)

55. Glycerophosphodiester phosphodiesterase (Glycerophosphoethanolamine), EC 3.1.4.46
   Sn-Glycero-3-phosphoethanolamine + H2O → Ethanolamine + Glycerol 3-phosphate + H+  (cytosol)
   Genes: WP_054672385.1 or WP_083462988.1

56. 2-acyl-glycerophospho-glycerol acyltransferase (n-C16:1)
   2-Acyl-sn-glycero-3-phosphoglycerol (n-C16:1) + ATP + Hexadecenoate (n-C16:1) → AMP + Phosphatidylglycerol (dihexadec-9-enoyl, n-C16:1) + Diphosphate  (cytosol)

57. Lysophospholipase L2 (2-acylglycerophosphoethanolamine, n-C18:1)
   2-Acyl-sn-glycero-3-phosphoethanolamine (n-C18:1) + H2O → Sn-Glycero-3-phosphoethanolamine + H+ + Octadecenoate (n-C18:1)  (cytosol)

58. Phosphatidate phosphatase (periplasmic, n-C14:0)
   H2O + 1,2-ditetradecanoyl-sn-glycerol 3-phosphate → 1,2-Diacyl-sn-glycerol (ditetradecanoyl, n-C14:0) + Phosphate  (periplasm)

59. Phosphatidate phosphatase (periplasmic, n-C16:0), EC 3.1.3.4
   H2O + 1,2-dihexadecanoyl-sn-glycerol 3-phosphate → 1,2-Diacyl-sn-glycerol (dihexadecanoyl, n-C16:0) + Phosphate  (periplasm)

60. Phosphatidylglycerol phosphate phosphatase (periplasm, n-C14:0), EC 3.1.3.27
   H2O + Phosphatidylglycerophosphate (didodecanoyl, n-C12:0) → Phosphatidylglycerol (didodecanoyl, n-C12:0) + Phosphate  (periplasm)

61. Cardiolipin synthase (periplasmic, n-C12:0)
   2 Phosphatidylglycerol (didodecanoyl, n-C12:0) ⇌ Cardiolipin (tetradodecanoyl, n-C12:0) + Glycerol  (periplasm)

62. Cardiolipin hydrolase (periplasm, n-C12:0)
   Cardiolipin (tetradodecanoyl, n-C12:0) + H2O → H+ + 1,2-didodecanoyl-sn-glycerol 3-phosphate + Phosphatidylglycerol (didodecanoyl, n-C12:0)  (periplasm)

63. Phosphatidate phosphatase (periplasmic, n-C12:0)
   H2O + 1,2-didodecanoyl-sn-glycerol 3-phosphate → 1,2-Diacyl-sn-glycerol (didodecanoyl, n-C12:0) + Phosphate  (periplasm)

64. Phospholipase A2 (phosphatidylglycerol, n-C12:0) (periplasm)
   H2O + Phosphatidylglycerol (didodecanoyl, n-C12:0) → 1-Acyl-sn-glycero-3-phosphoglycerol (n-C12:0) + Dodecanoate (n-C12:0) + H+  (periplasm)

65. Lysophospholipase L1 (2-acylglycerophosphoglycerol, n-C12:0) (periplasm)
   1-Acyl-sn-glycero-3-phosphoglycerol (n-C12:0) + H2O → Dodecanoate (n-C12:0) + Glycerophosphoglycerol + H+  (periplasm)

66. Cardiolipin synthase (periplasmic, n-C14:1)
   2 Phosphatidylglycerol (ditetradec-7-enoyl, n-C14:1) ⇌ Cardiolipin (tetratetradec-7-enoyl, n-C14:1) + Glycerol  (periplasm)

67. Cardiolipin hydrolase (periplasm, n-C14:1)
   Cardiolipin (tetratetradec-7-enoyl, n-C14:1) + H2O → H+ + 1,2-ditetradec-7-enoyl-sn-glycerol 3-phosphate + Phosphatidylglycerol (ditetradec-7-enoyl, n-C14:1)  (periplasm)

68. Phosphatidate phosphatase (periplasmic, n-C14:1)
   H2O + 1,2-ditetradec-7-enoyl-sn-glycerol 3-phosphate → 1,2-Diacyl-sn-glycerol (ditetradec-7-enoyl, n-C14:1) + Phosphate  (periplasm)

69. Phospholipase A2 (phosphatidate, n-C14:1) (periplasm), EC 3.1.1.4
   H2O + 1,2-ditetradec-7-enoyl-sn-glycerol 3-phosphate → 1-tetradec-7-enoyl-sn-glycerol 3-phosphate + H+ + Tetradecenoate (n-C14:1)  (periplasm)

70. Lysophospholipase L1 (2-acylglycerophosphotidate, n-C14:1) (periplasm), EC 3.1.1.5
   1-tetradec-7-enoyl-sn-glycerol 3-phosphate + H2O → Glycerol 3-phosphate + H+ + Tetradecenoate (n-C14:1)  (periplasm)

71. Cardiolipin synthase (periplasmic, n-C16:1)
   2 Phosphatidylglycerol (dihexadec-9-enoyl, n-C16:1) ⇌ Cardiolipin (tetrahexadec-9-enoyl, n-C16:1) + Glycerol  (periplasm)

72. Cardiolipin hydrolase (periplasm, n-C16:1)
   Cardiolipin (tetrahexadec-9-enoyl, n-C16:1) + H2O → H+ + 1,2-dihexadec-9-enoyl-sn-glycerol 3-phosphate + Phosphatidylglycerol (dihexadec-9-enoyl, n-C16:1)  (periplasm)

73. Phosphatidate phosphatase (periplasmic, n-C16:1)
   H2O + 1,2-dihexadec-9-enoyl-sn-glycerol 3-phosphate → 1,2-Diacyl-sn-glycerol (dihexadec-9-enoyl, n-C16:1) + Phosphate  (periplasm)

74. Phospholipase A1 (phosphatidylglycerol, n-C16:1) (periplasm)
   H2O + Phosphatidylglycerol (dihexadec-9-enoyl, n-C16:1) → 2-Acyl-sn-glycero-3-phosphoglycerol (n-C16:1) + H+ + Hexadecenoate (n-C16:1)  (periplasm)

75. Phospholipase A2 (phosphatidylglycerol, n-C16:1) (periplasm)
   H2O + Phosphatidylglycerol (dihexadec-9-enoyl, n-C16:1) → 1-Acyl-sn-glycero-3-phosphoglycerol (n-C16:1) + H+ + Hexadecenoate (n-C16:1)  (periplasm)

76. Lysophospholipase L1 (2-acylglycerophosphoglycerol, n-C16:1) (periplasm)
   1-Acyl-sn-glycero-3-phosphoglycerol (n-C16:1) + H2O → Glycerophosphoglycerol + H+ + Hexadecenoate (n-C16:1)  (periplasm)

77. Cardiolipin synthase (periplasmic, n-C18:0)
   2 Phosphatidylglycerol (dioctadecanoyl, n-C18:0) ⇌ Cardiolipin (tetraoctadecanoyl, n-C18:0) + Glycerol  (periplasm)

78. Cardiolipin hydrolase (periplasm, n-C18:0)
   Cardiolipin (tetraoctadecanoyl, n-C18:0) + H2O → H+ + 1,2-dioctadecanoyl-sn-glycerol 3-phosphate + Phosphatidylglycerol (dioctadecanoyl, n-C18:0)  (periplasm)

79. Phosphatidate phosphatase (periplasmic, n-C18:0)
   H2O + 1,2-dioctadecanoyl-sn-glycerol 3-phosphate → 1,2-Diacyl-sn-glycerol (dioctadecanoyl, n-C18:0) + Phosphate  (periplasm)

80. Phospholipase A2 (phosphatidylglycerol, n-C18:0) (periplasm)
   H2O + Phosphatidylglycerol (dioctadecanoyl, n-C18:0) → 1-Acyl-sn-glycero-3-phosphoglycerol (n-C18:0) + H+ + Octadecanoate (n-C18:0)  (periplasm)

81. Lysophospholipase L1 (2-acylglycerophosphoglycerol, n-C18:0) (periplasm)
   1-Acyl-sn-glycero-3-phosphoglycerol (n-C18:0) + H2O → Glycerophosphoglycerol + H+ + Octadecanoate (n-C18:0)  (periplasm)

82. Cardiolipin synthase (periplasmic, n-C18:1)
   2 Phosphatidylglycerol (dioctadec-11-enoyl, n-C18:1) ⇌ Cardiolipin (tetraoctadec-11-enoyl, n-C18:1) + Glycerol  (periplasm)

83. Cardiolipin hydrolase (periplasm, n-C18:1)
   Cardiolipin (tetraoctadec-11-enoyl, n-C18:1) + H2O → H+ + 1,2-dioctadec-11-enoyl-sn-glycerol 3-phosphate + Phosphatidylglycerol (dioctadec-11-enoyl, n-C18:1)  (periplasm)

84. Phosphatidate phosphatase (periplasmic, n-C18:1)
   H2O + 1,2-dioctadec-11-enoyl-sn-glycerol 3-phosphate → 1,2-Diacyl-sn-glycerol (dioctadec-11-enoyl, n-C18:1) + Phosphate  (periplasm)

85. Phospholipase A2 (phosphatidylglycerol, n-C18:1) (periplasm)
   H2O + Phosphatidylglycerol (dioctadec-11-enoyl, n-C18:1) → 1-Acyl-sn-glycero-3-phosphoglycerol (n-C18:1) + H+ + Octadecenoate (n-C18:1)  (periplasm)

86. Lysophospholipase L1 (2-acylglycerophosphoglycerol, n-C18:1) (periplasm)
   1-Acyl-sn-glycero-3-phosphoglycerol (n-C18:1) + H2O → Glycerophosphoglycerol + H+ + Octadecenoate (n-C18:1)  (periplasm)

87. Phosphatidylglycerol phosphate phosphatase (periplasm, n-C14:0)
   H2O + Phosphatidylglycerophosphate (ditetradecanoyl, n-C14:0) → Phosphatidylglycerol (ditetradecanoyl, n-C14:0) + Phosphate  (periplasm)

88. Phospholipase A1 (phosphatidylglycerol, n-C14:0) (periplasm)
   H2O + Phosphatidylglycerol (ditetradecanoyl, n-C14:0) → 2-Acyl-sn-glycero-3-phosphoglycerol (n-C14:0) + H+ + Tetradecanoate (n-C14:0)  (periplasm)

89. Phospholipase A2 (phosphatidylglycerol, n-C14:0) (periplasm)
   H2O + Phosphatidylglycerol (ditetradecanoyl, n-C14:0) → 1-Acyl-sn-glycero-3-phosphoglycerol (n-C14:0) + H+ + Tetradecanoate (n-C14:0)  (periplasm)

90. Lysophospholipase L1 (2-acylglycerophosphoglycerol, n-C14:0) (periplasm)
   1-Acyl-sn-glycero-3-phosphoglycerol (n-C14:0) + H2O → Glycerophosphoglycerol + H+ + Tetradecanoate (n-C14:0)  (periplasm)

91. Phosphatidylglycerol phosphate phosphatase (periplasm, n-C14:1)
   H2O + Phosphatidylglycerophosphate (ditetradec-7-enoyl, n-C14:1) → Phosphatidylglycerol (ditetradec-7-enoyl, n-C14:1) + Phosphate  (periplasm)

92. Phosphatidylglycerol phosphate phosphatase (periplasm, n-C16:0), EC 3.1.3.27
   H2O + Phosphatidylglycerophosphate (dihexadecanoyl, n-C16:0) → Phosphatidylglycerol (dihexadecanoyl, n-C16:0) + Phosphate  (periplasm)

93. Phospholipase A2 (phosphatidylglycerol, n-C16:0) (periplasm)
   H2O + Phosphatidylglycerol (dihexadecanoyl, n-C16:0) → 1-Acyl-sn-glycero-3-phosphoglycerol (n-C16:0) + H+ + Hexadecanoate (n-C16:0)  (periplasm)

94. Lysophospholipase L1 (2-acylglycerophosphoglycerol, n-C16:0) (periplasm)
   1-Acyl-sn-glycero-3-phosphoglycerol (n-C16:0) + H2O → Glycerophosphoglycerol + H+ + Hexadecanoate (n-C16:0)  (periplasm)

95. Phosphatidylglycerol phosphate phosphatase (periplasm, n-C16:1), EC 3.1.3.27
   H2O + Phosphatidylglycerophosphate (dihexadec-9-enoyl, n-C16:1) → Phosphatidylglycerol (dihexadec-9-enoyl, n-C16:1) + Phosphate  (periplasm)

96. Phosphatidylglycerol phosphate phosphatase (periplasm, n-C18:0), EC 3.1.3.27
   H2O + Phosphatidylglycerophosphate (dioctadecanoyl, n-C18:0) → Phosphatidylglycerol (dioctadecanoyl, n-C18:0) + Phosphate  (periplasm)

97. Phosphatidylglycerol phosphate phosphatase (periplasm, n-C18:1), EC 3.1.3.27
   H2O + Phosphatidylglycerophosphate (dioctadec-11-enoyl, n-C18:1) → Phosphatidylglycerol (dioctadec-11-enoyl, n-C18:1) + Phosphate  (periplasm)

98. Phospholipase A1 (phosphatidylethanolamine, n-C14:0) (periplasm)
   H2O + Phosphatidylethanolamine (ditetradecanoyl, n-C14:0) → 2-Acyl-sn-glycero-3-phosphoethanolamine (n-C14:0) + H+ + Tetradecanoate (n-C14:0)  (periplasm)

99. Phospholipase A1 (phosphatidylethanolamine, n-C14:1) (periplasm)
   H2O + Phosphatidylethanolamine (ditetradec-7-enoyl, n-C14:1) → 2-Acyl-sn-glycero-3-phosphoethanolamine (n-C14:1) + H+ + Tetradecenoate (n-C14:1)  (periplasm)

100. Phospholipase A1 (phosphatidylethanolamine, n-C16:0) (periplasm), EC 3.1.1.32
   H2O + Phosphatidylethanolamine (dihexadecanoyl, n-C16:0) → 2-Acyl-sn-glycero-3-phosphoethanolamine (n-C16:0) + H+ + Hexadecanoate (n-C16:0)  (periplasm)

101. Phospholipase A1 (phosphatidylethanolamine, n-C16:1) (periplasm)
   H2O + Phosphatidylethanolamine (dihexadec-9enoyl, n-C16:1) → 2-Acyl-sn-glycero-3-phosphoethanolamine (n-C16:1) + H+ + Hexadecenoate (n-C16:1)  (periplasm)

102. Phospholipase A1 (phosphatidylethanolamine, n-C18:1) (periplasm)
   H2O + Phosphatidylethanolamine (dioctadec-11-enoyl, n-C18:1) → 2-Acyl-sn-glycero-3-phosphoethanolamine (n-C18:1) + H+ + Octadecenoate (n-C18:1)  (periplasm)

103. Phospholipase A2 (phosphatidylethanolamine, n-C12:0) (periplasm)
   H2O + Phosphatidylethanolamine (didodecanoyl, n-C12:0) → 1-Acyl-sn-glycero-3-phosphoethanolamine (n-C12:0) + Dodecanoate (n-C12:0) + H+  (periplasm)

104. Lysophospholipase L1 (2-acylglycerophosphoethanolamine, n-C12:0) (periplasm)
   1-Acyl-sn-glycero-3-phosphoethanolamine (n-C12:0) + H2O → Dodecanoate (n-C12:0) + Sn-Glycero-3-phosphoethanolamine + H+  (periplasm)

105. Phospholipase A2 (phosphatidylethanolamine, n-C18:0) (periplasm)
   H2O + Phosphatidylethanolamine (dioctadecanoyl, n-C18:0) → 1-Acyl-sn-glycero-3-phosphoethanolamine (n-C18:0) + H+ + Octadecanoate (n-C18:0)  (periplasm)

106. Lysophospholipase L1 (2-acylglycerophosphoethanolamine, n-C18:0) (periplasm)
   1-Acyl-sn-glycero-3-phosphoethanolamine (n-C18:0) + H2O → Sn-Glycero-3-phosphoethanolamine + H+ + Octadecanoate (n-C18:0)  (periplasm)

107. Sulfite reductase
   5 H+ + 3 Nicotinamide adenine dinucleotide - reduced + Sulfite → 3 H2O + Hydrogen sulfide + 3 Nicotinamide adenine dinucleotide  (cytosol)